Pyruvate metabolism - Candidatus Phytoplasma solani
KEGG pathway psol00620
Organism: Candidatus Phytoplasma solani (Prokaryotes > Bacteria > Mycoplasmatota > Phytoplasma)
Genes are placed on KEGG's reference pathway by orthology. The organism may not use every step.
Only part of this genome's gene assignments is listed here.
Class: Metabolism > Carbohydrate metabolism

Pyruvate oxidation, pyruvate => acetyl-CoA (module M00307, complete in this genome)
(1) Pyruvate + Thiamin diphosphate => 2-(alpha-Hydroxyethyl)thiamine diphosphate. Pyruvate + Thiamin diphosphate <=> 2-(alpha-Hydroxyethyl)thiamine diphosphate + CO2 (R00014, EC 1.2.4.1). Catalysed by pyruvate dehydrogenase E1 component subunit alpha: acoA (S284_00480); pyruvate dehydrogenase E1 component subunit beta: acoB (S284_00490).
(2) 2-(alpha-Hydroxyethyl)thiamine diphosphate + Enzyme N6-(lipoyl)lysine <=> [Dihydrolipoyllysine-residue acetyltransferase] S-acetyldihydrolipoyllysine + Thiamin diphosphate (R03270, EC 1.2.4.1). Catalysed by pyruvate dehydrogenase E1 component subunit alpha: acoA; pyruvate dehydrogenase E1 component subunit beta: acoB.
(3) [Dihydrolipoyllysine-residue acetyltransferase] S-acetyldihydrolipoyllysine <=> Acetyl-CoA + Enzyme N6-(dihydrolipoyl)lysine. Acetyl-CoA + Enzyme N6-(dihydrolipoyl)lysine <=> CoA + [Dihydrolipoyllysine-residue acetyltransferase] S-acetyldihydrolipoyllysine (R02569, EC 2.3.1.12). Catalysed by pyruvate dehydrogenase E2 component (dihydrolipoyllysine-residue acetyltransferase): aceF (S284_00500).
* Alternative to steps 1-3: Pyruvate => Acetyl-CoA. Pyruvate + CoA + NAD+ <=> Acetyl-CoA + CO2 + NADH + H+ (R00209, EC 1.2.1.104). Catalysed by pyruvate dehydrogenase E1 component subunit alpha: acoA; pyruvate dehydrogenase E1 component subunit beta: acoB; dihydrolipoyl dehydrogenase: lpd (S284_00510); pyruvate dehydrogenase E2 component (dihydrolipoyllysine-residue acetyltransferase): aceF.
(4) Enzyme N6-(dihydrolipoyl)lysine <=> Enzyme N6-(lipoyl)lysine. Enzyme N6-(dihydrolipoyl)lysine + NAD+ <=> Enzyme N6-(lipoyl)lysine + NADH + H+ (R07618, EC 1.8.1.4). Catalysed by dihydrolipoyl dehydrogenase: lpd.

Phosphate acetyltransferase-acetate kinase pathway, acetyl-CoA => acetate (module M00579, complete in this genome)
(1) Acetyl-CoA <=> Acetyl phosphate. Acetyl-CoA + Orthophosphate <=> CoA + Acetyl phosphate (R00230, EC 2.3.1.8). Catalysed by putative phosphotransacetylase: pduL (S284_02810).
(2) Acetyl phosphate <=> Acetate. ATP + Acetate <=> ADP + Acetyl phosphate (R00315, EC 2.7.2.1). Catalysed by acetate kinase: ackA (S284_00930).

Further reactions
* Phosphoenolpyruvate => Pyruvate. ATP + Pyruvate <=> ADP + Phosphoenolpyruvate (R00200, EC 2.7.1.40). Catalysed by pyruvate kinase: pykF (S284_00050).
* (S)-Malate <=> Pyruvate. (S)-Malate + NAD+ <=> Pyruvate + CO2 + NADH + H+ (R00214, EC 1.1.1.38). Catalysed by malate dehydrogenase (oxaloacetate-decarboxylating): scfA (S284_00730).
* Phosphoenolpyruvate => Pyruvate. Nucleoside triphosphate + Pyruvate <=> NDP + Phosphoenolpyruvate (R02320, EC 2.7.1.40). Catalysed by pyruvate kinase: pykF.

Modules complete in this genome
* Phosphate acetyltransferase-acetate kinase pathway, acetyl-CoA => acetate (M00579)
* Pyruvate oxidation, pyruvate => acetyl-CoA (M00307)
